Pentose phosphate pathway in Sanguibacteroides justesenii

Class: Carbohydrate degradation. Proteins placed by automatic annotation (unreviewed entries).

Sub-pathway: D-glyceraldehyde 3-phosphate and beta-D-fructose 6-phosphate from D-ribose 5-phosphate and D-xylulose 5-phosphate (non-oxidative stage)
Step 2 of 3: transaldolase (EC 2.2.1.2). Genes: tal (BA92_01515, A0A0C3MIS5)
  D-sedoheptulose 7-phosphate + D-glyceraldehyde 3-phosphate = D-erythrose 4-phosphate + beta-D-fructose 6-phosphate [RHEA:17053]

Sub-pathway: D-ribulose 5-phosphate from D-glucose 6-phosphate (oxidative stage)
Step 1 of 3: glucose-6-phosphate dehydrogenase (NADP(+)) (EC 1.1.1.49); glucose-6-phosphate dehydrogenase [NAD(P)(+)] (EC 1.1.1.363). Genes: zwf (BA92_14055, A0A0C3R282)
  D-glucose 6-phosphate + NADP(+) = 6-phospho-D-glucono-1,5-lactone + NADPH + H(+) [RHEA:15841]
Step 2 of 3: 6-phosphogluconolactonase (EC 3.1.1.31). Genes: pgl (BA92_11645, A0A0C3RD11)
  6-phospho-D-glucono-1,5-lactone + H2O = 6-phospho-D-gluconate + H(+) [RHEA:12556]
Step 3 of 3: phosphogluconate dehydrogenase (NADP(+)-dependent, decarboxylating) (EC 1.1.1.44). Genes: BA92_14050 (A0A0C3RDR1)
  6-phospho-D-gluconate + NADP(+) = D-ribulose 5-phosphate + CO2 + NADPH [RHEA:10116]
